# Benzoate degradation - Corynebacterium afermentans subsp. lipophilum
KEGG pathway cafe00362
Organism: Corynebacterium afermentans subsp. lipophilum (Prokaryotes > Bacteria > Actinomycetota > Corynebacterium)
The steps and any description are KEGG's general ones. This genome's genes are matched to them by orthology.
Class: Metabolism > Xenobiotics biodegradation and metabolism

[Reactions]
  2-Oxo-2,3-dihydrofuran-5-acetate => 3-Oxoadipate. 2-Oxo-2,3-dihydrofuran-5-acetate + H2O <=> 3-Oxoadipate (R02991, EC 3.1.1.24). Catalysed by 3-oxoadipate enol-lactonase: catD (CAFEL_08525).
  3-Carboxy-cis,cis-muconate => 2-Carboxy-2,5-dihydro-5-oxofuran-2-acetate. 2-Carboxy-2,5-dihydro-5-oxofuran-2-acetate <=> 3-Carboxy-cis,cis-muconate (R03307, EC 5.5.1.2). Catalysed by 3-carboxy-cis,cis-muconate cycloisomerase: pcaB (CAFEL_05105).
  Glutaryl-CoA => Crotonoyl-CoA. Glutaryl-CoA + Electron-transferring flavoprotein <=> Crotonoyl-CoA + Reduced electron-transferring flavoprotein + CO2 (R02488, EC 1.3.8.6). Catalysed by glutaryl-CoA dehydrogenase: acdA (CAFEL_10365).
  (S)-3-Hydroxybutanoyl-CoA => Acetoacetyl-CoA. (S)-3-Hydroxybutanoyl-CoA + NADP+ <=> Acetoacetyl-CoA + NADPH + H+ (R01976, EC 1.1.1.157). Catalysed by 3-hydroxybutyryl-CoA dehydrogenase: mmgB (CAFEL_05435).
  Acetoacetyl-CoA => Acetyl-CoA. 2 Acetyl-CoA <=> CoA + Acetoacetyl-CoA (R00238, EC 2.3.1.9). Catalysed by acetyl-CoA C-acetyltransferase: thlA (CAFEL_03000).

[Compounds on the reference map, across all species]
Pyruvate; Acetyl-CoA; Oxaloacetate; Acetaldehyde; Catechol; Succinyl-CoA; Phenol; 4-Hydroxybenzoate; Benzoate; 2,3-Dihydroxybenzoate; 3,4-Dihydroxybenzoate; Acetoacetyl-CoA; Benzoyl-CoA; Glutaryl-CoA; Hydroquinone; 3-Hydroxybenzoate; 2-Hydroxy-2,4-pentadienoate; 2,5-Dihydroxybenzoate; 2-Hydroxymuconate semialdehyde; 3-Oxoadipate; Crotonoyl-CoA; Pimeloyl-CoA; (S)-3-Hydroxybutanoyl-CoA; 3-Carboxy-cis,cis-muconate; 2-Carboxy-2,5-dihydro-5-oxofuran-2-acetate; Benzene; Resorcinol; 2-Maleylacetate; 3-Oxoadipyl-CoA; Glutaconyl-1-CoA; cis,cis-Muconate; 2-Hydroxymuconate; 4-Methoxybenzoate; Benzene-1,2,4-triol; 4-Hydroxybenzoyl-CoA; gamma-Oxalocrotonate; 2-Oxo-2,3-dihydrofuran-5-acetate; 4-Hydroxy-2-oxopentanoate; 2-Pyrone-4,6-dicarboxylate; 3-Hydroxy-cis,cis-muconate; 4-Oxocyclohexanecarboxylate; cis-1,2-Dihydrobenzene-1,2-diol; 4-Carboxy-4-hydroxy-2-oxoadipate; (1E,3E)-4-Hydroxybuta-1,3-diene-1,2,4-tricarboxylate; trans-4-Hydroxycyclohexanecarboxylate; (1E)-4-Oxobut-1-ene-1,2,4-tricarboxylate; 3-Carboxy-2-hydroxymuconate semialdehyde; 4-Carboxy-2-hydroxymuconate semialdehyde; 3-Carboxy-2,5-dihydro-5-oxofuran-2-acetate; 2-Hydroxy-2-hydropyrone-4,6-dicarboxylate; Parapyruvate; 4-Methylene-2-oxoglutarate; (1R,6S)-1,6-Dihydroxycyclohexa-2,4-diene-1-carboxylate; Cyclohexa-1,5-diene-1-carbonyl-CoA; 2-Aminobenzenesulfonate; 3-Sulfocatechol; 3-Hydroxypimeloyl-CoA; 3-Oxopimeloyl-CoA; 6-Carboxyhex-2-enoyl-CoA; 6-Hydroxycyclohex-1-ene-1-carbonyl-CoA; Cyclohexa-2,5-diene-1-carbonyl-CoA; Cyclohexa-1,4-diene-1-carbonyl-CoA; Cyclohex-1-ene-1-carbonyl-CoA; 2-Hydroxycyclohexane-1-carbonyl-CoA; 2-Oxocyclohexane-1-carbonyl-CoA; 6-Oxocyclohex-1-ene-1-carbonyl-CoA; Cyclohexane-1-carboxylate; Cyclohexane-1-carbonyl-CoA; 5-Carboxy-2-pentenoyl-CoA; (S)-5-Oxo-2,5-dihydrofuran-2-acetate; 3,4-Didehydroadipyl-CoA; 3,4-Didehydroadipyl-CoA semialdehyde; 2,3-Epoxy-2,3-dihydrobenzoyl-CoA; 2,6-Dihydroxybenzoate; cis-4-Hydroxycyclohexane-1-carboxylate; 4-Oxocyclohex-2-ene-1-carboxylate; 4-Oxocyclohex-2,5-dienecarboxylate

[Related pathways]
  Glycolysis / Gluconeogenesis; Citrate cycle (TCA cycle); Tyrosine metabolism; Phenylalanine metabolism; Folate biosynthesis
